LPS lipid A biosynthesis in Corynebacterium hindlerae

Class: Bacterial outer membrane biogenesis. Proteins placed by automatic annotation (unreviewed entries).

Member: glucosamine-1-phosphate N-acetyltransferase (EC 2.3.1.157); UDP-N-acetylglucosamine diphosphorylase (EC 2.7.7.23). Genes: glmU (HW450_03045, A0A7G5FGI4)
  alpha-D-glucosamine 1-phosphate + acetyl-CoA = N-acetyl-alpha-D-glucosamine 1-phosphate + CoA + H(+) [RHEA:13725]
  N-acetyl-alpha-D-glucosamine 1-phosphate + UTP + H(+) = UDP-N-acetyl-alpha-D-glucosamine + diphosphate [RHEA:13509]
